Pathway: C5-Branched dibasic acid metabolism - Desulfovibrio piger
KEGG pathway dpg00660
Organism: Desulfovibrio piger (Prokaryotes > Bacteria > Thermodesulfobacteriota > Desulfovibrio)
Derived from the reference map by orthology, which does not show that the pathway is active here.
Only part of this genome's gene assignments is listed here.
Class: Metabolism > Carbohydrate metabolism

Reactions:
  Pyruvate => (S)-2-Acetolactate. (S)-2-Acetolactate + CO2 <=> 2 Pyruvate (R00226, EC 2.2.1.6). Catalysed by acetolactate synthase I/II/III large subunit: DESPIGER_1224.
